Organism: Bacteroides pyogenes DSM 20611 = JCM 6294
Category: Metabolic
Propagated by homology from PW000814

## Genes in the diagram
JCM6294_313, JCM6294_3294, JCM6294_3619, JCM6294_2017, JCM6294_2721, JCM6294_209, JCM6294_1017

## Compounds and other labels in the diagram
2-aminoprop-2-enoate; Coenzyme A; Homocysteine; Hydrogen Ion; L-Aspartate-semialdehyde; L-Cystathionine; L-Cysteine; L-Homoserine; L-Methionine;  N5-methyl--tetrahydropteroyl tri-L-glutamate; NADP; NADPH; O-succinyl-L-homoserine; S-Methylmethionine; Succinic acid; Succinyl-CoA; Tetrahydropteroyltri-L-glutamate

## Summary
This pathway shows the biosynthesis of methionine, which is an energy-costly process. Lysine biosynthesis produces L-Aspartate-semialdehyde, which later on is catalyzed to L-homoserine by bifunctional aspartokinase (also named homoserine dehydrogenase) 1 and 2. Homoserine is then activated by O-succinylation to form O-succinyl-L-homoserine via homoserine O-succinyltransferase (metA). Combining with L-cysteine, O-succinyl-L-homoserine form L-cystathionine and succinic acid by cystathionine gamma-synthase (metB). Cleavage of L-cystathionine by cystathionine beta-lyase (metC) or Protein MalY(as ) generates two small molecules: homocysteine and 2-aminoprop-2-enoate. Methionine synthase(MetH) or 5-methyltetrahydropteroyltriglutamate--homocysteine methyltransferase(MetE) will catalyzehomocysteine to form the final product: methionine. In E.coli, MetH can only function with existence of cobalamin (Vitamin B12), which can be available in the guy; without cobalamin, MetE will not be repressed so that it will catalyze the methionine. Methionine can be transported out of cell (into periplasmic space) by leucine efflux transporter.

Pathway: Methionine Biosynthesis (PW404052)